Ubiquinone biosynthesis in Pseudoxanthobacter soli DSM 19599

Class: Cofactor biosynthesis. Proteins placed by automatic annotation (unreviewed entries).

Member: 4-hydroxybenzoate polyprenyltransferase (EC 2.5.1.39). Genes: ubiA (SAMN02745172_00127, A0A1M7Z5P3)
  all-trans-octaprenyl diphosphate + 4-hydroxybenzoate = 4-hydroxy-3-(all-trans-octaprenyl)benzoate + diphosphate [RHEA:27782]
Member: 2-methoxy-6-polyprenyl-1,4-benzoquinol methylase (EC 2.1.1.201); demethylmenaquinone methyltransferase (EC 2.1.1.163). Genes: ubiE (SAMN02745172_02003, A0A1M7ZJT3)
  a 2-methoxy-6-(all-trans-polyprenyl)benzene-1,4-diol + S-adenosyl-L-methionine = a 5-methoxy-2-methyl-3-(all-trans-polyprenyl)benzene-1,4-diol + S-adenosyl-L-homocysteine + H(+) [RHEA:28286]
  a 2-demethylmenaquinol + S-adenosyl-L-methionine = a menaquinol + S-adenosyl-L-homocysteine + H(+) [RHEA:42640]
Member: 3-demethylubiquinol 3-O-methyltransferase (EC 2.1.1.64); 2-polyprenyl-6-hydroxyphenol methylase (EC 2.1.1.222). Genes: ubiG (SAMN02745172_01443, A0A1M7ZFB7)
  a 3-demethylubiquinol + S-adenosyl-L-methionine = a ubiquinol + S-adenosyl-L-homocysteine + H(+) [RHEA:44380]
  a 3-(all-trans-polyprenyl)benzene-1,2-diol + S-adenosyl-L-methionine = a 2-methoxy-6-(all-trans-polyprenyl)phenol + S-adenosyl-L-homocysteine + H(+) [RHEA:31411]
Other members. Genes: SAMN02745172_00598 (A0A1M7Z891), SAMN02745172_01451 (A0A1M7ZFA2), SAMN02745172_02004 (A0A1M7ZJS1)
